Chloroalkane and chloroalkene degradation - Hymenobacter sublimis
KEGG pathway hsb00625
Organism: Hymenobacter sublimis (Prokaryotes > Bacteria > Bacteroidota > Hymenobacter)
Projected from a reference pathway through KEGG orthologs, so not all of it need apply to this organism.
Only part of this genome's gene assignments is listed here.
Class: Metabolism > Xenobiotics biodegradation and metabolism

## Reactions
  Formaldehyde => Formate. Formaldehyde + NAD+ + H2O <=> Formate + NADH + H+ (R00604, EC 1.2.1.46). Catalysed by glutathione-independent formaldehyde dehydrogenase: fdhA (MWH26_19810).
  Chloroacetaldehyde => Chloroacetic acid. Chloroacetaldehyde + NAD+ + H2O <=> Chloroacetic acid + NADH + H+ (R05286, EC 1.2.1.3). Catalysed by aldehyde dehydrogenase (NAD+): MWH26_16285.
  Chloroacetic acid => Glycolate. Chloroacetic acid + H2O <=> Glycolate + Hydrochloric acid (R05287, EC 3.8.1.2). Catalysed by 2-haloacid dehalogenase: MWH26_17310.
  trans-3-Chloroallyl aldehyde => trans-3-Chloroacrylic acid. trans-3-Chloroallyl aldehyde + H2O <=> trans-3-Chloroacrylic acid + 2 H+ (R05237, EC 1.2.1.3). Catalysed by aldehyde dehydrogenase (NAD+): MWH26_16285.
  cis-3-Chloroallyl aldehyde => cis-3-Chloroacrylic acid. cis-3-Chloroallyl aldehyde + H2O <=> cis-3-Chloroacrylic acid + 2 H+ (R05238, EC 1.2.1.3). Catalysed by aldehyde dehydrogenase (NAD+): MWH26_16285.
